Propanoate metabolism in Corynebacterium wankanglinii
Subsystem of 2735136.5 (emmamglass/ProbioticsAndWomensHealth), a genome-scale metabolic model of Corynebacterium wankanglinii. It holds 7 reactions and 8 genes.
The model file names no subsystems; reactions are grouped by the subsystem or pathway that their identifiers have in BiGG, VMH, KEGG or MetaCyc, so a group may be only a fragment of its pathway.
The model names genes by KEGG entries, such as cuv:CUREI_04860. These are probably homologs, not this organism's own genes.

1. 2-Hydroxybutyrate:NAD+ oxidoreductase, EC 1.1.1.27
   2-Hydroxybutyrate + NAD <-> 2-Oxobutyrate + NADH + H+  (cytosol)
   Genes: cuv:CUREI_04860

2. 2-Oxobutanoate formate lyase, EC 2.3.1.-, 2.3.1.54
   CoA + 2-Oxobutyrate <-> Formate + Propionyl-CoA  (cytosol)
   Genes: cuv:CUREI_06000 or cuv:CUREI_06005

3. PTAALT-RXN, EC 2.3.1.-, 2.3.1.222, 2.3.1.8
   Phosphate + Propionyl-CoA <-> CoA + Propionyl phosphate  (cytosol)
   Genes: cuv:CUREI_10015

4. ATP:propanoate phosphotransferase, EC 2.7.2.1, 2.7.2.15
   Propionate + ATP <-> Propionyl phosphate + ADP  (cytosol)
   Genes: cuv:CUREI_10010

5. Propanoyl-Coa:Oxaloacetate C-Propanoyltransferase, EC 2.3.3.5, 4.1.3.31
   H2O + Oxaloacetate + Propionyl-CoA -> CoA + H+ + 2-Methylcitrate  (cytosol)
   Genes: cgv:CGLAU_02630

6. 2-Hydroxybutane-1,2,3-tricarboxylate hydro-lyase, EC 4.2.1.79
   2-Methylcitrate <-> cis-2-Methylaconitate + H2O  (cytosol)
   Genes: cgv:CGLAU_02620

7. (2S,3R)-3-Hydroxybutane-1,2,3-tricarboxylate pyruvate-lyase, EC 4.1.3.30
   Methylisocitrate <-> Pyruvate + Succinate  (cytosol)
   Genes: cii:CIMIT_02535